CMP-3-deoxy-D-manno-octulosonate biosynthesis in Pandoraea thiooxydans

Class: Nucleotide-sugar biosynthesis. Proteins placed by automatic annotation (unreviewed entries).

Sub-pathway: CMP-3-deoxy-D-manno-octulosonate from 3-deoxy-D-manno-octulosonate and CTP
Step 1 of 1: 3-deoxy-manno-octulosonate cytidylyltransferase (EC 2.7.7.38). Genes: kdsB (ABW99_19590, A0A0G3EVN9)
  3-deoxy-alpha-D-manno-oct-2-ulosonate + CTP = CMP-3-deoxy-beta-D-manno-octulosonate + diphosphate [RHEA:23448]
